Organism: Streptomyces marianii. Proteins placed by automatic annotation (unreviewed entries).

Sub-pathway: iminoaspartate from L-aspartate (oxidase route)
Step 1 of 1: L-aspartate oxidase (EC 1.4.3.16). Genes: FEF34_16265 (A0A5R9E3E6)
  L-aspartate + O2 = iminosuccinate + H2O2 [RHEA:25876]

Sub-pathway: nicotinate D-ribonucleotide from nicotinate
Step 1 of 1: nicotinate phosphoribosyltransferase (EC 6.3.4.21). Genes: FEF34_23995 (A0A5R9E6K4), FEF34_35380 (A0A5R9EC27)
  5-phospho-alpha-D-ribose 1-diphosphate + nicotinate + ATP + H2O = nicotinate beta-D-ribonucleotide + ADP + phosphate + diphosphate [RHEA:36163]

Sub-pathway: quinolinate from L-kynurenine
Step 2 of 3: kynureninase (EC 3.7.1.3). Genes: kynU (FEF34_17435, A0A5R9E3W9)
  3-hydroxy-L-kynurenine + H2O = 3-hydroxyanthranilate + L-alanine + H(+) [RHEA:25143]
  L-kynurenine + H2O = anthranilate + L-alanine + H(+) [RHEA:16813]

Sub-pathway: quinolinate from iminoaspartate
Step 1 of 1: quinolinate synthase (EC 2.5.1.72). Genes: nadA (FEF34_28940, A0A5R9ECE5)
  iminosuccinate + dihydroxyacetone phosphate = quinolinate + phosphate + 2 H2O + H(+) [RHEA:25888]

Sub-pathway: nicotinate D-ribonucleotide from quinolinate
Step 1 of 1: nicotinate-nucleotide diphosphorylase (carboxylating) (EC 2.4.2.19). Genes: FEF34_16260 (A0A5R9E3G4)
  nicotinate beta-D-ribonucleotide + CO2 + diphosphate = quinolinate + 5-phospho-alpha-D-ribose 1-diphosphate + 2 H(+) [RHEA:12733]

Sub-pathway: deamido-NAD(+) from nicotinate D-ribonucleotide
Step 1 of 1: nicotinate-nucleotide adenylyltransferase (EC 2.7.7.18). Genes: nadD (FEF34_25805, A0A5R9ED19)
  nicotinate beta-D-ribonucleotide + ATP + H(+) = deamido-NAD(+) + diphosphate [RHEA:22860]

Sub-pathway: NAD(+) from deamido-NAD(+) (L-Gln route)
Step 1 of 1: NAD(+) synthase (glutamine-hydrolyzing) (EC 6.3.5.1). Genes: nadE (FEF34_28530, A0A5R9EH02)
  deamido-NAD(+) + L-glutamine + ATP + H2O = L-glutamate + AMP + diphosphate + NAD(+) + H(+) [RHEA:24384]

Sub-pathway: NAD(+) from deamido-NAD(+) (ammonia route)
Step 1 of 1: NAD(+) synthase (EC 6.3.1.5). Genes: nadE (FEF34_15390, A0A5R9E7W5)
  deamido-NAD(+) + NH4(+) + ATP = AMP + diphosphate + NAD(+) + H(+) [RHEA:21188]

Pathway: NAD(+) biosynthesis (cofactor biosynthesis) in Streptomyces marianii.
